# ITGB6
Organism: Sus scrofa
Protein name: Integrin beta-6

Ligands in cell-cell communication lists:
DSPP: listed by ConnectomeDB2025; inferred from the human pair; PMID 27430624
FBN1 (Fibrillin-1): listed by ConnectomeDB2025; inferred from the human pair; PMID 17158881
FN1: listed by ConnectomeDB2025; inferred from the human pair; PMID 1532572
SPP1 (Osteopontin): listed by ConnectomeDB2025; inferred from the human pair; PMID 16005200
TGFB1 (Transforming growth factor beta-1 proprotein): listed by ConnectomeDB2025; inferred from the human pair; PMID 10025398, 25383667, 28117447
TGFB3 (Transforming growth factor beta-3 proprotein): listed by ConnectomeDB2025; inferred from the human pair; PMID 11821050, 25383667
TNC (Tenascin): listed by ConnectomeDB2025; inferred from the human pair; PMID 23958855
VTN (Vitronectin): listed by ConnectomeDB2025; inferred from the human pair; PMID 33526813